Organism: Homo sapiens

Components:
- ECHS1 (Enoyl-CoA hydratase, mitochondrial, UniProt P30084)
- GMPS (GMP synthase [glutamine-hydrolyzing], UniProt P49915)
- UBE2L3 (Ubiquitin-conjugating enzyme E2 L3, UniProt P68036)
- LZIC (Protein LZIC, UniProt Q8WZA0)

hu.MAP: huMAP3_03373.1
Evidence: machine learning method evidence used in automatic assertion (ECO:0008004)

Complex: Predicted complex ECHS1-GMPS-LZIC-UBE2L3
Complex Portal accession: CPX-20192